Pathway: Mycolic acid biosynthesis - Saliniradius amylolyticus
KEGG pathway salh00074
Organism: Saliniradius amylolyticus (Prokaryotes > Bacteria > other Gammaproteobacteria > Saliniradius)
The steps and any description are KEGG's general ones. This genome's genes are matched to them by orthology.
Class: Metabolism > Lipid metabolism

Mycolic acids are alpha-alkyl, beta-hydroxy long-chain fatty acids, which are essential components of the cell walls of mycobacteria and related bacteria such as Nocardia and Rhodococcus. The structures of mycolic acids are composed of a meromycolic chain and an alpha-branch. Functional groups and carbon chain lengths vary depending on the genus, species and strain levels of bacteria. Corynebacteria also synthesize mycolic acids, called corynomycolic acids, which are shorter and less modified than mycobacterial mycolic acids. In mycobacteria, the biosynthetic pathway starts with de novo synthesis and elongation of fatty acids by FAS I and FAS II, respectively. FAS II products undergo further elongation, desaturation and modification to produce meromycolic acids, while carboxylation of very-long-chain acyl-CoA further elongated by FAS I yields carboxyacyl-CoA (alpha-branch). Mycolic beta-ketoester formed by condensation of the activated meromycolic chain and the carboxylated acyl chain, upon reduction, leads to the mature mycolate, TMM (trehalose monomycolate). Mycolyltransferase (Ag85) then catalyzes the transfer of a mycolate from TMM to the cell wall arabinogalactan and to other TMMs to form mAGP and TDM (trehalose dimycolate), respectively.

## Reactions
  Malonyl-CoA + Acyl-carrier protein => Malonyl-[acyl-carrier protein]. Malonyl-CoA + Acyl-carrier protein <=> CoA + Malonyl-[acyl-carrier protein] (R01626, EC 2.3.1.39). Catalysed by [acyl-carrier-protein] S-malonyltransferase: fabD (HMF8227_01551).
  Apo-[acyl-carrier protein] => Acyl-carrier protein. CoA + Apo-[acyl-carrier protein] <=> Adenosine 3',5'-bisphosphate + Acyl-carrier protein (R01625, EC 2.7.8.7). Catalysed by holo-[acyl-carrier protein] synthase: acpS (HMF8227_00520).

## Other genes on the map
  HMF8227_01549: Acyl carrier protein [K02078]
